Glyoxylate and dicarboxylate metabolism - Segatella copri
KEGG pathway pcoi00630
Organism: Segatella copri (Prokaryotes > Bacteria > Bacteroidota > Segatella)
Projected from a reference pathway through KEGG orthologs, so not all of it need apply to this organism.
Only part of this genome's gene assignments is listed here.
Class: Metabolism > Carbohydrate metabolism

Glyoxylate cycle (module M00012, partly present)
(1) Acetyl-CoA + Oxaloacetate <=> Citrate. Citrate + CoA <=> Acetyl-CoA + H2O + Oxaloacetate (R00351, EC 2.3.3.1). Catalysed by citrate synthase: LK433_06205, LK433_07040.
(2) Citrate <=> cis-Aconitate. Citrate <=> cis-Aconitate + H2O (R01325, EC 4.2.1.3). Catalysed by aconitate hydratase: LK433_07035.
(3) cis-Aconitate <=> Isocitrate. Isocitrate <=> cis-Aconitate + H2O (R01900, EC 4.2.1.3). Catalysed by aconitate hydratase: LK433_07035.
(4) Isocitrate => Glyoxylate. Reaction R00479.
(5) Acetyl-CoA + Glyoxylate => (S)-Malate. Reaction R00472 or R00473 then R10612.
(6) (S)-Malate <=> Oxaloacetate. (S)-Malate + NAD+ <=> Oxaloacetate + NADH + H+ (R00342, EC 1.1.1.37). Catalysed by malate dehydrogenase: LK433_00625.

Further reactions
* 2-Phosphoglycolate => Glycolate. 2-Phosphoglycolate + H2O <=> Glycolate + Orthophosphate (R01334, EC 3.1.3.18). Catalysed by phosphoglycolate phosphatase: LK433_08815.
* Acetate => Acetyl-CoA. ATP + Acetate + CoA <=> AMP + Diphosphate + Acetyl-CoA (R00235, EC 6.2.1.1). Catalysed by acetyl-CoA synthetase: LK433_00800.
